A KEGG organism pathway
Organism: Ixodes scapularis (black-legged tick) (Eukaryotes > Animals > other Arthropods > Chelicerates)
The steps and any description are KEGG's general ones. This genome's genes are matched to them by orthology.

Genes
  Rpn3 (8050626): 26S proteasome non-ATPase regulatory subunit 3 [K03033]
  Rpn5 (8026740): 26S proteasome non-ATPase regulatory subunit 12 [K03035]
  Rpn6 (120839185): 26S proteasome non-ATPase regulatory subunit 11 [K03036]
  Rpn7 (8032705): 26S proteasome non-ATPase regulatory subunit 6 [K03037]
  Rpn8 (8039108): 26S proteasome non-ATPase regulatory subunit 7 [K03038]
  Rpn11 (8028252): 26S proteasome non-ATPase regulatory subunit 14 [K03030]
  Rpn12 (115314998): 26S proteasome non-ATPase regulatory subunit 8 [K03031]
  Sem1 (8042785): 26S proteasome complex subunit SEM1 [K10881]
  Rpn1 (8035556): 26S proteasome non-ATPase regulatory subunit 2 [K03028]
  115330545: LOW QUALITY PROTEIN: 26S proteasome non-ATPase regulatory subunit 1 [K03032]
  Rpt1 (115315567): 26S proteasome regulatory subunit 7 [K03061]
  Rpt2 (8029023): 26S proteasome regulatory subunit 4 [K03062]
  Rpt6 (8035113): 26S proteasome regulatory subunit 8 isoform X2 [K03066]
  Rpt4 (115314997): 26S proteasome regulatory subunit 10B [K03064]
  Rpt5 (115328623): 26S proteasome regulatory subunit 6A-B [K03065]
  8035919: 26S proteasome regulatory subunit 6B [K03063]
  REG (8035330): proteasome activator complex subunit 3 isoform X1 [K06698]
  8036174: proteasome subunit alpha type-6 [K02730; EC 3.4.25.1]
  Prosalpha2 (8033547): proteasome subunit alpha type-2 [K02726; EC 3.4.25.1]
  Prosalpha3 (115309468): proteasome subunit alpha type-4 [K02728; EC 3.4.25.1]
  Prosalpha4 (8030720): proteasome subunit alpha type-7 [K02731; EC 3.4.25.1]
  Prosalpha5 (115314718): proteasome subunit alpha type-5 [K02729; EC 3.4.25.1]
  Prosalpha6 (115320943): proteasome subunit alpha type-1 [K02725; EC 3.4.25.1]
  Prosalpha7 (8053959): proteasome subunit alpha type-3 [K02727; EC 3.4.25.1]
  Prosbeta2 (8050668): proteasome subunit beta type-7 [K02739; EC 3.4.25.1]
  Prosbeta3 (8031644): proteasome subunit beta type-3 [K02735; EC 3.4.25.1]
  Prosbeta4 (8031393): proteasome subunit beta type-2 [K02734; EC 3.4.25.1]
  Prosbeta5 (115322038): proteasome subunit beta type-5 [K02737; EC 3.4.25.1]
  Prosbeta6 (115325462): proteasome subunit beta type-1 [K02732; EC 3.4.25.1]

The pathway described above: Proteasome - Ixodes scapularis (black-legged tick)
KEGG pathway isc03050
Class: Genetic Information Processing > Folding, sorting and degradation

The proteasome is a protein-destroying apparatus involved in many essential cellular functions, such as regulation of cell cycle, cell differentiation, signal transduction pathways, antigen processing for appropriate immune responses, stress signaling, inflammatory responses, and apoptosis. It is capable of degrading a variety of cellular proteins in a rapid and timely fashion and most substrate proteins are modified by ubiquitin before their degradation by the proteasome. The proteasome is a large protein complex consisting of a proteolytic core called the 20S particle and ancillary factors that regulate its activity in various ways. The most common form is the 26S proteasome containing one 20S core particle and two 19S regulatory particles that enable the proteasome to degrade ubiquitinated proteins by an ATP-dependent mechanism. Another form is the immunoproteasome containing two 11S regulatory particles, PA28 alpha and PA28 beta, which are induced by interferon gamma under the conditions of intensified immune response. Other regulatory particles include PA28 gamma and PA200. Although PA28 gamma also belongs to a family of activators of the 20S proteasome, it is localized within the nucleus and forms a homoheptamer. PA28 gamma has been implicated in the regulation of cell cycle progression and apoptosis. PA200 has been identified as a large nuclear protein that stimulates proteasomal hydrolysis of peptides.
